MAMU-DRA
Organism: Macaca mulatta

Receptors in cell-cell communication lists:
1. CD4 (T-cell surface glycoprotein CD4): listed by ConnectomeDB2025; inferred from the human pair; PMID 11535811